Galactose metabolism in Methylophilus medardicus

Class: Carbohydrate metabolism. Proteins placed by automatic annotation (unreviewed entries).

Member: UDP-glucose 4-epimerase (EC 5.1.3.2). Genes: galE (FIU01_06445, A0A5B8CSB1)
  UDP-alpha-D-glucose = UDP-alpha-D-galactose [RHEA:22168]
